N-acetylneuraminate degradation in Cohnella xylanilytica

Class: Amino-sugar metabolism. Proteins placed by automatic annotation (unreviewed entries).

Sub-pathway: D-fructose 6-phosphate from N-acetylneuraminate
Step 3 of 5: N-acylglucosamine-6-phosphate 2-epimerase (EC 5.1.3.9). Genes: nanE (H7B90_30470, A0A841U532)
  an N-acyl-D-glucosamine 6-phosphate = an N-acyl-D-mannosamine 6-phosphate [RHEA:23932]
Step 5 of 5: glucosamine-6-phosphate deaminase (EC 3.5.99.6). Genes: nagB (H7B90_30305, A0A841UC09)
  alpha-D-glucosamine 6-phosphate + H2O = beta-D-fructose 6-phosphate + NH4(+) [RHEA:12172]
